# Thop1
Organism: Mus musculus (translated from human by orthology)
Identifier: Q8C1A5
Protein name: Thimet oligopeptidase

Regulation collected from pathway and interaction resources:
- Phosphorylation at Thr643 by Prkaca [SIGNOR; PMID 10969067]